Organism: Spirodela polyrhiza
Source: MapMan bin assignment (MapMan store resource 545)

Genes assigned to this bin (1):
- spipo0g0005000

MapMan bin: Polyamine metabolism > putrescine biosynthesis > plastidial/nuclear pathway > N-carbamoylputrescine amidohydrolase
Identifier: 8.1.1.3
Parent bin: Polyamine metabolism > putrescine biosynthesis > plastidial/nuclear pathway
